Pathway: Glutathione metabolism - Acidihalobacter aeolianus
KEGG pathway aaeo00480
Organism: Acidihalobacter aeolianus (Prokaryotes > Bacteria > other Gammaproteobacteria > Acidihalobacter)
Genes are placed on KEGG's reference pathway by orthology. The organism may not use every step.
Class: Metabolism > Metabolism of other amino acids

## Glutathione biosynthesis, glutamate => glutathione (module M00118, complete in this genome)
(1) L-Glutamate => gamma-L-Glutamyl-L-cysteine. ATP + L-Glutamate + L-Cysteine <=> ADP + Orthophosphate + gamma-L-Glutamyl-L-cysteine (R00894, EC 6.3.2.2). Catalysed by glutamate---cysteine ligase: BJI67_12810.
(2) gamma-L-Glutamyl-L-cysteine => Glutathione. ATP + gamma-L-Glutamyl-L-cysteine + Glycine <=> ADP + Orthophosphate + Glutathione (R00497, EC 6.3.2.3). Catalysed by glutathione synthase: BJI67_14420.

## Further reactions
- 5-Oxoproline => L-Glutamate. ATP + 5-Oxoproline + 2 H2O <=> ADP + Orthophosphate + L-Glutamate (R00251, EC 3.5.2.9). Catalysed by 5-oxoprolinase (ATP-hydrolysing): BJI67_01885.
- NADPH + Glutathione disulfide => NADP+ + Glutathione. 2 Glutathione + NADP+ <=> Glutathione disulfide + NADPH + H+ (R00115, EC 1.8.1.7). Catalysed by glutathione reductase (NADPH): BJI67_15065.
- Glutathione => Glutathione disulfide. Hydrogen peroxide + 2 Glutathione <=> Glutathione disulfide + 2 H2O (R00274, EC 1.11.1.9). Catalysed by glutathione peroxidase: BJI67_10320.
- Glutathione => Cys-Gly + L-Glutamate. Glutathione + H2O <=> Cys-Gly + L-Glutamate (R00494, EC 3.4.19.13). Catalysed by gamma-glutamyltranspeptidase / glutathione hydrolase: BJI67_01405.
- Cys-Gly => Glycine + L-Cysteine. Cys-Gly + H2O <=> L-Cysteine + Glycine (R00899, EC 3.4.11.1, 3.4.11.2). Catalysed by leucyl aminopeptidase: BJI67_06230, BJI67_07720; aminopeptidase N: BJI67_11585.
- Glutathione + L-Amino acid => (5-L-Glutamyl)-L-amino acid + Cys-Gly. Glutathione + L-Amino acid <=> Cys-Gly + (5-L-Glutamyl)-L-amino acid (R01262, EC 2.3.2.2). Catalysed by gamma-glutamyltranspeptidase / glutathione hydrolase: BJI67_01405.
- RX + Glutathione => R-S-Glutathione. RX + Glutathione <=> Halide + R-S-Glutathione (R03522, EC 2.5.1.18). Catalysed by glutathione S-transferase: BJI67_00945, BJI67_03945, BJI67_10815, BJI67_11995.
- R-S-Glutathione => R-S-Cysteinylglycine + L-Glutamate. R-S-Glutathione + H2O <=> R-S-Cysteinylglycine + L-Glutamate (R03916, EC 2.3.2.2). Catalysed by gamma-glutamyltranspeptidase / glutathione hydrolase: BJI67_01405.
- R-S-Cysteinylglycine => S-Substituted L-cysteine + Glycine. R-S-Cysteinylglycine + H2O <=> S-Substituted L-cysteine + Glycine (R04951, EC 3.4.11.1, 3.4.11.2). Catalysed by leucyl aminopeptidase: BJI67_06230, BJI67_07720; aminopeptidase N: BJI67_11585.
- Glutathione => Glutathione disulfide. 2 Glutathione + ROOH <=> Glutathione disulfide + H2O + ROH (R12578, EC 1.11.1.27). Catalysed by glutathione-dependent peroxiredoxin: BJI67_05935.
- NADP+ => NADPH. Isocitrate + NADP+ <=> 2-Oxoglutarate + CO2 + NADPH + H+ (R00267, EC 1.1.1.42). Catalysed by isocitrate dehydrogenase: BJI67_07640.
- NADP+ => NADPH. 6-Phospho-D-gluconate + NADP+ <=> D-Ribulose 5-phosphate + CO2 + NADPH + H+ (R01528, EC 1.1.1.44). Catalysed by 6-phosphogluconate dehydrogenase: BJI67_08645.
- NADP+ => NADPH. beta-D-Glucose 6-phosphate + NADP+ <=> D-Glucono-1,5-lactone 6-phosphate + NADPH + H+ (R02736, EC 1.1.1.363, 1.1.1.49). Catalysed by glucose-6-phosphate 1-dehydrogenase: BJI67_05045.
- Putrescine => Spermidine. S-Adenosylmethioninamine + Putrescine <=> 5'-Methylthioadenosine + Spermidine (R01920, EC 2.5.1.16). Catalysed by spermidine synthase: BJI67_01600.
- Cadaverine => Aminopropylcadaverine. S-Adenosylmethioninamine + Cadaverine <=> 5'-Methylthioadenosine + Aminopropylcadaverine (R08359, EC 2.5.1.16). Catalysed by spermidine synthase: BJI67_01600.

## Modules complete in this genome
- Glutathione biosynthesis, glutamate => glutathione (M00118)
